Organism: Nocardiopsis metallicus. Proteins placed by automatic annotation (unreviewed entries).

Sub-pathway: phenylpyruvate from prephenate
Step 1 of 1: prephenate dehydratase (EC 4.2.1.51). Genes: pheA (HNR07_004974, A0A840WQG5)
  prephenate + H(+) = 3-phenylpyruvate + CO2 + H2O [RHEA:21648]

Pathway: L-phenylalanine biosynthesis (amino-acid biosynthesis) in Nocardiopsis metallicus.
